Osmoregulated periplasmic glucan (OPG) biosynthesis in Marinobacterium lutimaris

Class: Glycan metabolism. Proteins placed by automatic annotation (unreviewed entries).

Other members. Genes: SAMN05444390_103462 (A0A1H6CGA6), SAMN05444390_106127 (A0A1H6DGX0)
